L-tryptophan degradation via kynurenine pathway in Rhodoferax aquaticus

Class: Amino-acid degradation. Proteins placed by automatic annotation (unreviewed entries).

Sub-pathway: L-kynurenine from L-tryptophan
Step 1 of 2: tryptophan 2,3-dioxygenase (EC 1.13.11.11). Genes: kynA (EXZ61_07190, A0A515EMV9)
  L-tryptophan + O2 = N-formyl-L-kynurenine [RHEA:24536]
